Organism: Balaenoptera physalus. Proteins placed by automatic annotation (unreviewed entries).

Other members. Genes: E2I00_011698 (A0A643C214), E2I00_008018 (A0A6A1QB76)

Pathway: protein neddylation (protein modification) in Balaenoptera physalus.
